Solute transport > carrier-mediated transport > BART superfamily > AEC family > auxin efflux transporter (PIN)
Phyllostachys edulis, MapMan bin assignment (PLAZA 5.0)

Identifier: 24.2.5.2.1
Parent bin: Solute transport > carrier-mediated transport > BART superfamily > AEC family

Genes assigned to this bin (28):
PH02Gene01061, PH02Gene14690, PH02Gene04170, PH02Gene03856, PH02Gene05756, PH02Gene07939, PH02Gene04901, PH02Gene28109, PH02Gene05755, PH02Gene28605, PH02Gene05962, PH02Gene42926, PH02Gene22267, PH02Gene50153, PH02Gene34301, PH02Gene30766, PH02Gene30544, PH02Gene42104, PH02Gene40917, PH02Gene04175, PH02Gene07236, PH02Gene17965, PH02Gene10041, PH02Gene15955, PH02Gene05752,
PH02Gene03857, PH02Gene03358, PH02Gene46365
